Pathway: Ascorbate and aldarate metabolism - Clostridium beijerinckii NCIMB 8052
KEGG pathway cbe00053
Organism: Clostridium beijerinckii NCIMB 8052 (Prokaryotes > Bacteria > Clostridia > Clostridium)
Projected from a reference pathway through KEGG orthologs, so not all of it need apply to this organism.
Class: Metabolism > Carbohydrate metabolism

## Reactions
* UDP-glucose => UDP-glucuronate. UDP-glucose + H2O + 2 NAD+ <=> UDP-glucuronate + 2 NADH + 2 H+ (R00286, EC 1.1.1.22). Catalysed by UDPglucose 6-dehydrogenase: Cbei_4738.
* Ascorbate => L-Ascorbate 6-phosphate. Protein N(pi)-phospho-L-histidine + Ascorbate <=> Protein histidine + L-Ascorbate 6-phosphate (R07671, EC 2.7.1.194). Catalysed by ascorbate PTS system EIIA or EIIAB component: Cbei_2741; ascorbate PTS system EIIB component: Cbei_2740; ascorbate PTS system EIIC component: Cbei_2739, Cbei_3367.
* L-Ribulose 5-phosphate <=> D-Xylulose 5-phosphate (R05850, EC 5.1.3.4). Catalysed by L-ribulose-5-phosphate 4-epimerase: Cbei_4455, Cbei_0549.
* D-Glucuronolactone <=> D-Glucarate. D-Glucuronolactone + NAD+ + 2 H2O <=> D-Glucarate + NADH + H+ (R02957, EC 1.2.1.3). Catalysed by aldehyde dehydrogenase (NAD+): Cbei_0727, Cbei_0729, Cbei_1953.
* 2,5-Dioxopentanoate <=> 2-Oxoglutarate. 2,5-Dioxopentanoate + NADP+ + H2O <=> 2-Oxoglutarate + NADPH + H+ (R00264, EC 1.2.1.3). Catalysed by aldehyde dehydrogenase (NAD+): Cbei_0727, Cbei_0729, Cbei_1953.
